EMBL GEMs Roseivirga spongicola UST030701 084: Amino Acid Metabolism
Organism: Roseivirga spongicola UST030701 084
4 reactions and 4 genes.
The model file names no subsystems; reactions are grouped by the subsystem or pathway that their identifiers have in BiGG, VMH, KEGG or MetaCyc, so a group may be only a fragment of its pathway.

1. L-alanine dehydrogenase (ALAD_L), EC 1.4.1.1
   L-Alanine + H2O + NAD+ → H+ + NADH + Ammonium + Pyruvate  (cytosol)
   Genes: WP_068219447.1 or WP_068220391.1

2. Phenylacetate-CoA ligase (indoleacetate) (PACCOAL3)
   ATP + CoA + Indole 3 acetate → AMP + Diphosphate + S-2-(indol-3-yl)acetyl-CoA  (cytosol)

3. PUTA3, EC 1.2.1.88
   L-Glutamate 5-semialdehyde + H2O + NAD+ → L-Glutamate + 2 H+ + NADH  (cytosol)
   Genes: WP_068221322.1

4. Ornithine transacetylase (ORNTAC), EC 2.3.1.35
   N2-Acetyl-L-ornithine + L-Glutamate ⇌ N-Acetyl-L-glutamate + Ornithine  (cytosol)
   Genes: WP_068215771.1

Genes: WP_068219447.1, WP_068220391.1, WP_068215771.1, WP_068221322.1